AGORA2 Bifidobacterium pseudocatenulatum ERR1204070, a genome-scale metabolic model of Bifidobacterium pseudocatenulatum ERR1204070: subsystems with one or two reactions

1. 4-Nitrophenyl phosphate phosphohydrolase, EC 3.1.3.1, 3.1.3.2, 3.1.3.41
   4-nitrophenyl phosphate(2-) + Water → proton + hydrogenphosphate + 4-Hydroxynitrobenzene, p-Nitrophenol  (cytosol)
   Genes: ERR1204070.contigs.RAST.CDS.74
Subsystem: Aminobenzoate degradation

1. Acetyl Coenzyme A Acp Transacylase, EC 2.3.1.38
   acyl carrier protein + Acetyl-CoA ⇌ Acetyl-ACP + Coenzyme A  (cytosol)
2. Malonyl Coenzyme A-Acp Transacylase, EC 2.3.1.85
   acyl carrier protein + Malonyl-CoA ⇌ Coenzyme A + Malonyl-[acyl-carrier protein]  (cytosol)
Subsystem: Fatty acid oxidation

1. biotin-carboxyl-carrier-protein:carbon-dioxide ligase (ADP-forming)
   Holocarboxylase (biotin covalent bound to Lys residue of apoC) + ATP + Bicarbonate → ADP + Carboxybiotin-carboxyl-carrier protein + proton + hydrogenphosphate  (cytosol)
   Genes: ERR1204070.contigs.RAST.CDS.992 and unknown genes and ERR1204070.contigs.RAST.CDS.992
Subsystem: Biotin metabolism

1. 4-carboxymuconolactone decarboxylase, EC 4.1.1.44
   2-Carboxy-2,5-dihydro-5-oxofuran-2-acetate + proton → 5-Oxo-4,5-dihydrofuran-2-acetate + Carbon dioxide  (cytosol)
   Genes: ERR1204070.contigs.RAST.CDS.1691
Subsystem: Benzoate degradation

1. Glucose-1-Phosphate Thymidylyltransferase, EC 2.7.7.24
   dTTP + D-Glucose 1-phosphate + proton → dTDP-glucose(2-) + Diphosphate  (cytosol)
   Genes: ERR1204070.contigs.RAST.CDS.437
2. DTDPglucose 4, 6-Dehydratase, EC 4.2.1.46
   dTDP-glucose(2-) → dTDP-4-dehydro-6-deoxy-alpha-D-glucose(2-) + Water  (cytosol)
   Genes: ERR1204070.contigs.RAST.CDS.422 or ERR1204070.contigs.RAST.CDS.435
Subsystem: Nucleotide sugar metabolism

1. Glucosyltransferase IV, reversible, EC 2.4.1.-
   hydrogenphosphate + Sucrose ⇌ D-Fructose + D-Glucose 1-phosphate  (cytosol)
   Genes: ERR1204070.contigs.RAST.CDS.988 or ERR1204070.contigs.RAST.CDS.1218
2. dTDP-4-dehydrorhamnose reductase, reversible, EC 1.1.1.133
   dTDP-4-dehydro-6-deoxy-L-mannose(2-) + proton + Nicotinamide adenine dinucleotide phosphate - reduced ⇌ dTDP-L-rhamnose + Nicotinamide adenine dinucleotide phosphate  (cytosol)
   Genes: ERR1204070.contigs.RAST.CDS.436
Subsystem: Lipopolysaccharide biosynthesis

1. glutamyl-tRNA reductase, EC 1.2.1.70
   L-Glutamyl-tRNA(Glu) + proton + Nicotinamide adenine dinucleotide phosphate - reduced → L-Glutamate 1-semialdehyde + Nicotinamide adenine dinucleotide phosphate + tRNA (Glu)  (cytosol)
2. Glutamyl-tRNA synthetase, EC 6.1.1.17
   ATP + L-glutamate + tRNA (Glu) → AMP + L-Glutamyl-tRNA(Glu) + Diphosphate  (cytosol)
   Genes: ERR1204070.contigs.RAST.CDS.1076
Subsystem: tRNA Charging

1. GTP Cyclohydrolase I, EC 3.5.4.16
   GTP + Water → 7,8-dihydroneopterin 3-triphosphate(4-) + Formate + proton  (cytosol)
   Genes: ERR1204070.contigs.RAST.CDS.820
Subsystem: Tetrahydrobiopterin metabolism

1. Carboxylic Acid Dissociation, EC 4.2.1.1
   Carbon dioxide + Water ⇌ proton + Bicarbonate  (cytosol)
   Genes: ERR1204070.contigs.RAST.CDS.1268
Subsystem: Miscellaneous

1. lacaldehyde reductase (S-propane-1,2-diol forming), EC 1.1.1.77
   proton + (S)-lactaldehyde + Nicotinamide adenine dinucleotide - reduced ⇌ (S)-propane-1,2-diol + Nicotinamide adenine dinucleotide  (cytosol)
   Genes: ERR1204070.contigs.RAST.CDS.828
2. Phosphoglycolate Phosphatase, EC 3.1.3.18
   2-phosphonatoglycolate(3-) + Water → glycolate + hydrogenphosphate  (cytosol)
   Genes: ERR1204070.contigs.RAST.CDS.1644
Subsystem: Glyoxylate and dicarboxylate metabolism

1. Inorganic Diphosphatase, EC 3.6.1.1
   Water + Diphosphate → proton + 2 hydrogenphosphate  (cytosol)
   Genes: ERR1204070.contigs.RAST.CDS.375
Subsystem: Oxidative phosphorylation

1. RE1944, EC 2.3.1.65
   ATP + Lipoate ⇌ lipoyl-AMP(1-) + Diphosphate  (cytosol)
   Genes: ERR1204070.contigs.RAST.CDS.252
Subsystem: Lipoate metabolism

1. hydrogen peroxide reductase (thioredoxin), EC 1.11.1.7
   Hydrogen peroxide + Reduced thioredoxin → 2 Water + Oxidized thioredoxin  (cytosol)
   Genes: ERR1204070.contigs.RAST.CDS.261
Subsystem: ROS detoxification

1. Thioredoxin reductase (EC 1.8.1.9)
   proton + Nicotinamide adenine dinucleotide phosphate - reduced + Oxidized thioredoxin ⇌ Nicotinamide adenine dinucleotide phosphate + Reduced thioredoxin  (cytosol)
   Genes: ERR1204070.contigs.RAST.CDS.1289
Subsystem: Sulfur metabolism